# Polycomb repressive complex - Anopheles merus
KEGG pathway amer03083
Organism: Anopheles merus (Eukaryotes > Animals > Insects > Diptera)
The steps and any description are KEGG's general ones. This genome's genes are matched to them by orthology.
Only part of this genome's gene assignments is listed here.
Class: Genetic Information Processing > Chromosome

Genes
121596001: S-phase kinase-associated protein 1-like [K03094]
CkIIbeta (121598946): casein kinase II subunit beta [K03115]
Max (121589862): protein max [K04453]
121595871: histone lysine acetyltransferase CREBBP-like isoform X1 [K04498; EC 2.3.1.48]
121603370: transcription factor Dp-like [K04683]
HDAC1 (121594644): histone deacetylase HDAC1 [K06067; EC 3.5.1.98]
eff (121591498): ubiquitin-conjugating enzyme E2 D [K06689; EC 2.3.2.23]
calypso (121600220): ubiquitin carboxyl-terminal hydrolase calypso [K08588; EC 3.4.19.12]
121603167: ubiquitin carboxyl-terminal hydrolase calypso-like [K08588; EC 3.4.19.12]
121597789: transcriptional repressor protein YY1 [K09201]
121591682: forkhead box protein K2-like [K09404]
sxc (121594660): UDP-N-acetylglucosamine--peptide N-acetylglucosaminyltransferase 110 kDa subunit isoform X1 [K09667; EC 2.4.1.255]
Kdm2 (121589871): jmjC domain-containing histone demethylation protein 1 isoform X1 [K10276; EC 1.14.11.27]
Sce (121588002): E3 ubiquitin-protein ligase RING1 isoform X1 [K10695; EC 2.3.2.27]
Caf1-55 (121590922): chromatin assembly factor 1 p55 subunit [K10752]
121591956: histone-lysine N-methyltransferase E(z)-like isoform X1 [K11430; EC 2.1.1.356]
121602658: histone-lysine N-methyltransferase E(z)-like [K11430; EC 2.1.1.356]
121590862: polyhomeotic-proximal chromatin protein [K11456]
escl (121596682): polycomb protein EED [K11462]
Su(z)12 (121598924): polycomb protein suz12-B isoform X1 [K11463]
RYBP (121600805): YY1-associated factor 2 isoform X1 [K11468]
Jarid2 (121594645): mucin-19 [K11478]
aurB (121597857): aurora kinase B [K11479; EC 2.7.11.1]
Pcl (121593489): uncharacterized protein LOC121593489 [K11485]
l(3)73Ah (121588604): polycomb group RING finger protein 3 [K11488]
121597927: chromobox protein homolog 3-like [K11586]
wap (121593701): DDB1- and CUL4-associated factor 7 [K11805]
Usp7 (121596881): ubiquitin carboxyl-terminal hydrolase 7 [K11838; EC 3.4.19.12]
Usp16-45 (121591707): ubiquitin carboxyl-terminal hydrolase 16/45 [K11844; EC 3.4.19.12]
121603152: testis-expressed protein 10-like [K14827]
wds (121590158): WD repeat-containing protein 5 [K14963]
Hcf (121591742): host cell factor isoform X1 [K14966]
121590287: nascent polypeptide-associated complex subunit alpha, muscle-specific form-like isoform X1 [K23219]
121596828: polycomb protein Sfmbt-like isoform X1 [K26269]
121602397: polycomb protein Sfmbt-like isoform X1 [K26269]
